Malonyl-CoA biosynthesis in Bordetella genomosp. 5

Class: Lipid metabolism. Proteins placed by automatic annotation (unreviewed entries).

Sub-pathway: malonyl-CoA from acetyl-CoA
Step 1 of 1: biotin carboxylase (EC 6.3.4.14). Genes: CAL25_03740 (A0A261U207)
  N(6)-biotinyl-L-lysyl-[protein] + hydrogencarbonate + ATP = N(6)-carboxybiotinyl-L-lysyl-[protein] + ADP + phosphate + H(+) [RHEA:13501]
Step 1 of 1: acetyl-CoA carboxytransferase (EC 2.1.3.15). Genes: accA (CAL25_18000, A0A261TD62), accD (CAL25_04660, A0A261TZ01)
  N(6)-carboxybiotinyl-L-lysyl-[protein] + acetyl-CoA = N(6)-biotinyl-L-lysyl-[protein] + malonyl-CoA [RHEA:54728]
